Pentose and glucuronate interconversions - Saccharobesus litoralis
KEGG pathway cate00040
Organism: Saccharobesus litoralis (Prokaryotes > Bacteria > other Gammaproteobacteria > Saccharobesus)
The steps and any description are KEGG's general ones. This genome's genes are matched to them by orthology.
Class: Metabolism > Carbohydrate metabolism

Glucuronate degradation, glucuronate => pyruvate + glyceraldehyde-3P (module M00061, complete in this genome):
1) D-Glucuronate <=> D-Fructuronate (R01482, EC 5.3.1.12). Catalysed by glucuronate isomerase: C2869_22175, C2869_02615, C2869_05025.
2) D-Fructuronate <=> D-Mannonate. D-Mannonate + NAD+ <=> D-Fructuronate + NADH + H+ (R02454, EC 1.1.1.57). Catalysed by fructuronate reductase: C2869_22305, C2869_06400.
3) D-Mannonate <=> 2-Dehydro-3-deoxy-D-gluconate. D-Mannonate <=> 2-Dehydro-3-deoxy-D-gluconate + H2O (R05606, EC 4.2.1.8). Catalysed by mannonate dehydratase: uxuA (C2869_02580).
4) 2-Dehydro-3-deoxy-D-gluconate <=> 2-Dehydro-3-deoxy-6-phospho-D-gluconate. ATP + 2-Dehydro-3-deoxy-D-gluconate <=> ADP + 2-Dehydro-3-deoxy-6-phospho-D-gluconate (R01541, EC 2.7.1.45). Catalysed by 2-dehydro-3-deoxygluconokinase: C2869_00160, C2869_13915.
5) 2-Dehydro-3-deoxy-6-phospho-D-gluconate <=> Pyruvate + D-Glyceraldehyde 3-phosphate. 2-Dehydro-3-deoxy-6-phospho-D-gluconate <=> D-Glyceraldehyde 3-phosphate + Pyruvate (R05605, EC 4.1.2.14). Catalysed by 2-dehydro-3-deoxyphosphogluconate aldolase / (4S)-4-hydroxy-2-oxoglutarate aldolase: C2869_07255, C2869_15890.

Galacturonate degradation, bacteria, galacturonate => pyruvate + glyceraldehyde-3P (module M00631, complete in this genome):
1) D-Galacturonate <=> D-Tagaturonate (R01983, EC 5.3.1.12). Catalysed by glucuronate isomerase: C2869_22175, C2869_02615, C2869_05025.
2) D-Tagaturonate => D-Altronate. D-Altronate + NAD+ <=> D-Tagaturonate + NADH + H+ (R02555, EC 1.1.1.58). Catalysed by tagaturonate reductase: C2869_05185.
3) D-Altronate => 2-Dehydro-3-deoxy-D-gluconate. D-Altronate <=> 2-Dehydro-3-deoxy-D-gluconate + H2O (R01540, EC 4.2.1.7). Catalysed by altronate hydrolase: C2869_05190.
4) 2-Dehydro-3-deoxy-D-gluconate <=> 2-Dehydro-3-deoxy-6-phospho-D-gluconate. Reaction R01541 (C2869_00160, C2869_13915), as in step 4 of module M00061.
5) 2-Dehydro-3-deoxy-6-phospho-D-gluconate <=> Pyruvate + D-Glyceraldehyde 3-phosphate. Reaction R05605 (C2869_07255, C2869_15890), as in step 5 of module M00061.

Pectin degradation (module M00081, partly present):
1) Pectin => Pectate. Pectin + n H2O <=> n Methanol + Pectate (R02362, EC 3.1.1.11). Catalysed by pectinesterase: C2869_22115.
2) Pectate => Digalacturonate. Pectate + H2O <=> Digalacturonate + Pectate (R02360, EC 3.2.1.15). Catalysed by polygalacturonase: C2869_22345.
3) Digalacturonate => D-Galacturonate. Reaction R07413. No gene is listed for this step.

Further reactions:
UDP-glucose <=> UDP-glucuronate. UDP-glucose + H2O + 2 NAD+ <=> UDP-glucuronate + 2 NADH + 2 H+ (R00286, EC 1.1.1.22). Catalysed by UDPglucose 6-dehydrogenase: C2869_10135, C2869_14620.
D-Xylulose <=> D-Xylulose 5-phosphate. ATP + D-Xylulose <=> ADP + D-Xylulose 5-phosphate (R01639, EC 2.7.1.17). Catalysed by xylulokinase: C2869_19355.
D-Glucose 1-phosphate => UDP-glucose. UTP + D-Glucose 1-phosphate <=> Diphosphate + UDP-glucose (R00289, EC 2.7.7.9). Catalysed by UTP--glucose-1-phosphate uridylyltransferase: galU (C2869_10155).
L-Xylulose <=> L-Lyxose (R01906, EC 5.3.1.-). Catalysed by L-rhamnose isomerase / sugar isomerase: rhaI (C2869_03860).
D-Xylose => D-Xylonolactone. D-Xylose + NAD+ <=> D-Xylonolactone + NADH + H+ (R01429, EC 1.1.1.175). Catalysed by D-xylose 1-dehydrogenase: C2869_07520.
D-Xylose <=> D-Xylulose (R01432, EC 5.3.1.5). Catalysed by xylose isomerase: xylA (C2869_19350).
Pectate => D-Galacturonate. Pectate + H2O <=> D-Galacturonate + Pectate (R01982, EC 3.2.1.15). Catalysed by polygalacturonase: C2869_22345.
Pectate => 4-(4-Deoxy-alpha-D-gluc-4-enuronosyl)-D-galacturonate. Pectate <=> 4-(4-Deoxy-alpha-D-gluc-4-enuronosyl)-D-galacturonate + Pectate (R02361, EC 4.2.2.2). Catalysed by pectate lyase: C2869_22325, C2869_22315, C2869_21850, C2869_22030.
5-Dehydro-4-deoxy-D-glucuronate <=> (4S)-4,6-Dihydroxy-2,5-dioxohexanoate (R04383, EC 5.3.1.17). Catalysed by 4-deoxy-L-threo-5-hexosulose-uronate ketol-isomerase: C2869_22140, C2869_03885, C2869_05105, C2869_06410.
2-Dehydro-3-deoxy-D-gluconate <=> (4S)-4,6-Dihydroxy-2,5-dioxohexanoate. 2-Dehydro-3-deoxy-D-gluconate + NAD+ <=> (4S)-4,6-Dihydroxy-2,5-dioxohexanoate + NADH + H+ (R01542, EC 1.1.1.127). Catalysed by 2-dehydro-3-deoxy-D-gluconate 5-dehydrogenase: kduD (C2869_22145), C2869_00865, kduD (C2869_06405), kduD (C2869_03890).
D-Tagaturonate <=> D-Fructuronate (R11624, EC 5.1.2.7). Catalysed by tagaturonate epimerase: C2869_22195.
D-Ribulose 5-phosphate <=> D-Xylulose 5-phosphate (R01529, EC 5.1.3.1). Catalysed by ribulose-phosphate 3-epimerase: rpe (C2869_08685).
D-Ribulose <=> D-Ribulose 5-phosphate. ATP + D-Ribulose <=> ADP + D-Ribulose 5-phosphate (R01526, EC 2.7.1.16). Catalysed by L-ribulokinase: C2869_07525, C2869_21740.
D-Ribulose 1-phosphate <=> Glycerone phosphate + Glycolaldehyde (R12696, EC 4.1.2.17). Catalysed by L-fuculose-phosphate aldolase: C2869_02550.
L-Arabinose <=> L-Ribulose (R01761, EC 5.3.1.4). Catalysed by L-arabinose isomerase: C2869_06950, C2869_07535, C2869_21730.
L-Ribulose <=> L-Ribulose 5-phosphate. ATP + L-Ribulose <=> ADP + L-Ribulose 5-phosphate (R02439, EC 2.7.1.16). Catalysed by L-ribulokinase: C2869_07525, C2869_21740.
L-Ribulose 5-phosphate <=> D-Xylulose 5-phosphate (R05850, EC 5.1.3.4). Catalysed by L-ribulose-5-phosphate 4-epimerase: araD (C2869_07530), araD (C2869_21735).

Modules complete in this genome:
Glucuronate degradation, glucuronate => pyruvate + glyceraldehyde-3P (M00061)
Galacturonate degradation, bacteria, galacturonate => pyruvate + glyceraldehyde-3P (M00631)
